Protein export - Exiguobacterium antarcticum
KEGG pathway ean03060
Organism: Exiguobacterium antarcticum (Prokaryotes > Bacteria > Bacilli > Exiguobacterium)
Derived from the reference map by orthology, which does not show that the pathway is active here.
Class: Genetic Information Processing > Folding, sorting and degradation

Genes
- secY (Eab7_0118): Preprotein translocase subunit SecY [K03076]
- secE (Eab7_0083): Preprotein translocase, SecE subunit [K03073]
- Eab7_2225: Preprotein translocase, SecG subunit [K03075]
- secD (Eab7_1940): Protein translocase subunit SecD [K03072]
- secF (Eab7_1939): Protein translocase subunit SecF [K03074]
- Eab7_1941: UPF0092 membrane protein [K03210]
- yidC (Eab7_2853): Membrane protein insertase YidC [K03217]
- secA1 (Eab7_2269): Protein translocase subunit SecA 1 [K03070; EC 7.4.2.8]
- secA2 (Eab7_2325): Hypothetical protein [K03070; EC 7.4.2.8]
- ffh (Eab7_1752): Signal recognition particle protein [K03106; EC 3.6.5.4]
- ftsY (Eab7_1754): Signal recognition particle receptor FtsY [K03110]
- Eab7_2595: Twin-arginine translocation protein, TatA/E family subunit protein [K03116]
- Eab7_2594: Sec-independent protein translocase, TatC subunit [K03118]
- lepB (Eab7_1747): Signal peptidase I [K03100; EC 3.4.21.89]
- lspA (Eab7_1801): Lipoprotein signal peptidase [K03101; EC 3.4.23.36]
